UMP biosynthesis via salvage pathway in Cladophialophora yegresii CBS 114405

Class: Pyrimidine metabolism. Proteins placed by automatic annotation (unreviewed entries).

Sub-pathway: UMP from uridine
Step 1 of 1: uridine/cytidine kinase (EC 2.7.1.48). Genes: A1O7_08553 (W9WAN7)
  uridine + ATP = UMP + ADP + H(+) [RHEA:16825]
  cytidine + ATP = CMP + ADP + H(+) [RHEA:24674]
